Oxidative phosphorylation in Arthrobacter nitrophenolicus

Class: Energy metabolism. Proteins placed by automatic annotation (unreviewed entries).

Member: cytochrome-c oxidase (EC 7.1.1.9). Genes: G205_19341 (L8TIY5), G205_11805 (L8TT53)
  4 Fe(II)-[cytochrome c] + O2 + 8 H(+)(in) = 4 Fe(III)-[cytochrome c] + 2 H2O + 4 H(+)(out) [RHEA:11436]
